Streptomycin biosynthesis in unclassified Clostridiales 2 (metagenomic species pangenome msp_1069)
Subsystem of Gut microbiome atlas model msp_1069, a genome-scale metabolic model of unclassified Clostridiales 2 (metagenomic species pangenome msp_1069). It holds 4 reactions.
The model file names no subsystems; reactions are grouped by the subsystem or pathway that their identifiers have in BiGG, VMH, KEGG or MetaCyc, so a group may be only a fragment of its pathway.

1. ATP:D-glucose 6-phosphotransferase, EC 2.7.1.1, 2.7.1.2
   ATP + D-Glucose → ADP + D-glucose-6-phosphate  (cytosol)

2. 1D-myo-Inositol 3-phosphate phosphahydrolase, EC 3.1.3.25
   H2O + Inositol 3-phosphate → Phosphate + H+ + L-Inositol  (cytosol)

3. ATP:streptomycin 6-phosphotransferase, EC 2.7.1.72
   ATP + Streptomycin → ADP + Streptomycin 6-phosphate  (cytosol)

4. dTDPglucose 4,6-hydro-lyase, EC 4.2.1.46
   dTDPglucose → H2O + dTDP-4-oxo-6-deoxy-D-glucose  (cytosol)